Organism: Zea mays Oh7B
Source: MaizeGDB_E2P2_Oh7B E2P2 pathway table (computationally predicted pathway/genome database)

Reactions in order:
1. acetyl-CoA + 3-methyl-2-oxobutanoate + H2O => (2S)-2-isopropylmalate + coenzyme A + H+ (EC 2.3.3.13)
   enzyme: 2-isopropylmalate synthase, encoded by Zm00038ab095630, Zm00038ab199610, Zm00038ab236840, Zm00038ab285280, Zm00038ab380370
2. (2S)-2-isopropylmalate <=> 2-isopropylmaleate + H2O (EC 4.2.1.33)
   no enzyme is linked to this step in the database
3. 2-isopropylmaleate + H2O <=> (2R,3S)-3-isopropylmalate (EC 4.2.1.33)
   no enzyme is linked to this step in the database
4. (2R,3S)-3-isopropylmalate + NAD+ => (2S)-2-isopropyl-3-oxosuccinate + NADH + H+ (EC 1.1.1.85)
   no enzyme is linked to this step in the database
5. H+ + (2S)-2-isopropyl-3-oxosuccinate => 4-methyl-2-oxopentanoate + CO2 (spontaneous)
6. L-glutamate + 4-methyl-2-oxopentanoate <=> L-leucine + 2-oxoglutarate (EC 2.6.1.6, 2.6.1.42)
   no enzyme is linked to this step in the database

Genes (5): Zm00038ab095630, Zm00038ab199610, Zm00038ab236840, Zm00038ab285280, Zm00038ab380370

This is the pathway L-leucine biosynthesis

Identifier: LEUSYN-PWY
Pathway class: L-leucine Biosynthesis
Linked pathways: 3-methyl-2-oxobutanoate -> L-valine biosynthesis
Evidence in the reference record: experimental

Summary (from the reference record of this pathway):
All three branched-chain amino acids, leucine, isoleucine and valine, are essential amino acids, which human and animals must obtain from their diet. The biosynthesis pathways in plants are largely inferred from microbial pathways. Valine and leucine are both derived from pyruvate. Their biosynthesis shares the same initial steps. On the other hand, isoleucine is derived from threonine. However, the isoleucine biosynthesis pathway is almost parallel to valine biosynthesis, except for its first step which involves a threonine deaminase. These two pathways share four common enzymes, each enzyme has dual substrate specificity. Many steps in the branched-chain amino acid biosynthesis pathways are commercially significant targets for herbicides. They include threonine deaminase, acetolactate synthase, and ketol-acid reductoisomerase. This pathway occurs in plastids.
